A KEGG organism pathway
Organism: Acinetobacter pseudolwoffii XMC5X702 (Prokaryotes > Bacteria > other Gammaproteobacteria > Moraxellales)
Genes are placed on KEGG's reference pathway by orthology. The organism may not use every step.
Only part of this genome's gene assignments is listed here.

Reaction sequence 1 (genes listed for only part of it)
Step 1: Catechol => cis,cis-Muconate. Catechol + Oxygen <=> cis,cis-Muconate (R00817, EC 1.13.11.1). Catalysed by catechol 1,2-dioxygenase: catA (LDO52_06985).
Step 2: cis,cis-Muconate <=> (S)-5-Oxo-2,5-dihydrofuran-2-acetate. Reaction R06989.
Step 3: (S)-5-Oxo-2,5-dihydrofuran-2-acetate <=> 2-Oxo-2,3-dihydrofuran-5-acetate (R06990, EC 5.3.3.4). Catalysed by muconolactone D-isomerase: catC (LDO52_06990).
Step 4: 2-Oxo-2,3-dihydrofuran-5-acetate => 3-Oxoadipate. Reaction R02991.

Further reactions
Cyclohexane-1-carboxylate => trans-4-Hydroxycyclohexanecarboxylate. Cyclohexane-1-carboxylate + 2 Reduced ferredoxin + Oxygen + 2 H+ <=> trans-4-Hydroxycyclohexanecarboxylate + 2 Oxidized ferredoxin + H2O (R13327, EC 1.14.15.40). Catalysed by ferredoxin, 2Fe-2S: fdx (LDO52_08030).
3-Oxoadipyl-CoA => Succinyl-CoA + Acetyl-CoA. Succinyl-CoA + Acetyl-CoA <=> CoA + 3-Oxoadipyl-CoA (R00829, EC 2.3.1.16). Catalysed by acetyl-CoA acyltransferase: fadA (LDO52_13210).
3-Oxopimeloyl-CoA => Glutaryl-CoA. 3-Oxopimeloyl-CoA + CoA <=> Glutaryl-CoA + Acetyl-CoA (R05586, EC 2.3.1.16). Catalysed by acetyl-CoA acyltransferase: fadA.
Acetoacetyl-CoA => Acetyl-CoA. 2 Acetyl-CoA <=> CoA + Acetoacetyl-CoA (R00238, EC 2.3.1.16). Catalysed by acetyl-CoA acyltransferase: fadA.
Benzoate => (1R,6S)-1,6-Dihydroxycyclohexa-2,4-diene-1-carboxylate. Benzoate + NADH + H+ + Oxygen <=> (1R,6S)-1,6-Dihydroxycyclohexa-2,4-diene-1-carboxylate + NAD+ (R05621, EC 1.14.12.10). Catalysed by benzoate/toluate 1,2-dioxygenase subunit beta: benB (LDO52_06975).
Benzoate => (1R,6S)-1,6-Dihydroxycyclohexa-2,4-diene-1-carboxylate. Benzoate + NADPH + H+ + Oxygen <=> (1R,6S)-1,6-Dihydroxycyclohexa-2,4-diene-1-carboxylate + NADP+ (R05622, EC 1.14.12.10). Catalysed by benzoate/toluate 1,2-dioxygenase subunit beta: benB.

This pathway is Benzoate degradation - Acinetobacter pseudolwoffii XMC5X702.
KEGG pathway apse00362
Class: Metabolism > Xenobiotics biodegradation and metabolism
